A KEGG organism pathway
Organism: Flavobacterium plurextorum (Prokaryotes > Bacteria > Bacteroidota > Flavobacterium)
Derived from the reference map by orthology, which does not show that the pathway is active here.

Reaction sequence 1 (genes listed for only part of it):
1) Tetrahydrofolate <=> 5,10-Methylenetetrahydrofolate. 5,10-Methylenetetrahydrofolate + Glycine + H2O <=> Tetrahydrofolate + L-Serine (R00945, EC 2.1.2.1). Catalysed by glycine hydroxymethyltransferase: NLG42_17170.
2) 5,10-Methylenetetrahydrofolate <=> 5,10-Methenyltetrahydrofolate. 5,10-Methylenetetrahydrofolate + NADP+ <=> 5,10-Methenyltetrahydrofolate + NADPH (R01220, EC 1.5.1.5). Catalysed by methylenetetrahydrofolate dehydrogenase (NADP+) / methenyltetrahydrofolate cyclohydrolase: NLG42_01150.
3) 5,10-Methenyltetrahydrofolate <=> 10-Formyltetrahydrofolate. 5,10-Methenyltetrahydrofolate + H2O <=> 10-Formyltetrahydrofolate + H+ (R01655, EC 3.5.4.9). Catalysed by methylenetetrahydrofolate dehydrogenase (NADP+) / methenyltetrahydrofolate cyclohydrolase: NLG42_01150.
4) 10-Formyltetrahydrofolate <=> Tetrahydrofolate. Reaction R00943. No gene is listed for this step.

Further reactions:
- 5-Methyltetrahydrofolate <=> Tetrahydrofolate. 5-Methyltetrahydrofolate + L-Homocysteine <=> Tetrahydrofolate + L-Methionine (R00946, EC 2.1.1.13). Catalysed by 5-methyltetrahydrofolate--homocysteine methyltransferase: NLG42_07265, metH (NLG42_07275).
- Tetrahydrofolate <=> 5,10-Methylenetetrahydrofolate. [Protein]-S8-aminomethyldihydrolipoyllysine + Tetrahydrofolate <=> Dihydrolipoylprotein + 5,10-Methylenetetrahydrofolate + Ammonia (R04125, EC 2.1.2.10). Catalysed by glycine cleavage system T protein (aminomethyltransferase): gcvT (NLG42_13265).
- 5,10-Methylenetetrahydrofolate <=> Dihydrofolate. dUMP + 5,10-Methylenetetrahydrofolate <=> Dihydrofolate + dTMP (R02101, EC 2.1.1.45). Catalysed by thymidylate synthase: NLG42_07065.
- Dihydrofolate <=> Tetrahydrofolate. Tetrahydrofolate + NAD+ <=> Dihydrofolate + NADH + H+ (R00936, EC 1.5.1.3). Catalysed by dihydrofolate reductase: NLG42_07050.
- Dihydrofolate <=> Tetrahydrofolate. Tetrahydrofolate + NADP+ <=> Dihydrofolate + NADPH + H+ (R00939, EC 1.5.1.3). Catalysed by dihydrofolate reductase: NLG42_07050.
- 5,10-Methylenetetrahydrofolate => 5-Methyltetrahydrofolate. 5-Methyltetrahydrofolate + NAD+ <=> 5,10-Methylenetetrahydrofolate + NADH + H+ (R07168, EC 1.5.1.54). Catalysed by methylenetetrahydrofolate reductase (NADH): metF (NLG42_07280).
- 5,10-Methenyltetrahydrofolate => Folinic acid. Folinic acid <=> 5,10-Methenyltetrahydrofolate + H2O (R02300, EC 2.1.2.10). Catalysed by glycine cleavage system T protein (aminomethyltransferase): gcvT.
- Folinic acid => 5,10-Methenyltetrahydrofolate. ATP + Folinic acid + H+ <=> ADP + Orthophosphate + 5,10-Methenyltetrahydrofolate (R02301, EC 6.3.3.2). Catalysed by 5-formyltetrahydrofolate cyclo-ligase: NLG42_03575.
- 5,10-Methenyltetrahydrofolate => Tetrahydrofolate. 5'-Phosphoribosylglycinamide + 5,10-Methenyltetrahydrofolate + H2O <=> 5'-Phosphoribosyl-N-formylglycinamide + Tetrahydrofolate (R04326, EC 2.1.2.2). Catalysed by phosphoribosylglycinamide formyltransferase 1: purN (NLG42_05445).
- 10-Formyltetrahydrofolate => Tetrahydrofolate. 10-Formyltetrahydrofolate + H2O <=> Formate + Tetrahydrofolate (R00944, EC 3.5.1.10). Catalysed by formyltetrahydrofolate deformylase: purU (NLG42_12070).
- 10-Formyltetrahydrofolate => Tetrahydrofolate. L-Methionyl-tRNA + 10-Formyltetrahydrofolate <=> Tetrahydrofolate + N-Formylmethionyl-tRNA (R03940, EC 2.1.2.9). Catalysed by methionyl-tRNA formyltransferase: fmt (NLG42_00730).
- 10-Formyltetrahydrofolate <=> Tetrahydrofolate. 10-Formyltetrahydrofolate + 5'-Phosphoribosylglycinamide <=> Tetrahydrofolate + 5'-Phosphoribosyl-N-formylglycinamide (R04325, EC 2.1.2.2). Catalysed by phosphoribosylglycinamide formyltransferase 1: purN.
- 10-Formyltetrahydrofolate <=> Tetrahydrofolate. 10-Formyltetrahydrofolate + 1-(5'-Phosphoribosyl)-5-amino-4-imidazolecarboxamide <=> Tetrahydrofolate + 1-(5'-Phosphoribosyl)-5-formamido-4-imidazolecarboxamide (R04560, EC 2.1.2.3). Catalysed by phosphoribosylaminoimidazolecarboxamide formyltransferase / IMP cyclohydrolase: purH (NLG42_07005).
- Folate => Tetrahydrofolate. Tetrahydrofolate + 2 NAD+ <=> Folate + 2 NADH + 2 H+ (R00937, EC 1.5.1.3). Catalysed by dihydrofolate reductase: NLG42_07050.
- Folate => Tetrahydrofolate. Tetrahydrofolate + 2 NADP+ <=> Folate + 2 NADPH + 2 H+ (R00940, EC 1.5.1.3). Catalysed by dihydrofolate reductase: NLG42_07050.
- Folate <=> Dihydrofolate. Dihydrofolate + NAD+ <=> Folate + NADH + H+ (R02235, EC 1.5.1.3). Catalysed by dihydrofolate reductase: NLG42_07050.
- Folate <=> Dihydrofolate. Dihydrofolate + NADP+ <=> Folate + NADPH + H+ (R02236, EC 1.5.1.3). Catalysed by dihydrofolate reductase: NLG42_07050.

The pathway described above: One carbon pool by folate - Flavobacterium plurextorum
KEGG pathway fplu00670
Class: Metabolism > Metabolism of cofactors and vitamins

Modules complete in this genome:
- Methionine degradation (M00035)
- Glycine cleavage system (M00621)
